Organism: Danio rerio

Ligands in cell-cell communication lists:
- lgals2a: listed by ConnectomeDB2025; inferred from the human pair; PMID 10369126
- lgals9l1: listed by ConnectomeDB2025; inferred from the human pair; PMID 30120235
- mrc1b: listed by ConnectomeDB2025; inferred from the human pair; PMID 10575006
- sema4d: listed by ConnectomeDB2025; inferred from the human pair; PMID 8955171

Receptor: ptprc